A KEGG organism pathway
Organism: Mycolicibacterium gilvum PYR-GCK (Prokaryotes > Bacteria > Actinomycetota > Mycolicibacterium)
The steps and any description are KEGG's general ones. This genome's genes are matched to them by orthology.

[Reaction sequence 1]
1. Cob(II)yrinate a,c diamide => Adenosyl cobyrinate a,c diamide. 2 ATP + 2 Cob(II)yrinate a,c diamide + [Reduced NADPH---hemoprotein reductase] <=> 2 Triphosphate + 2 Adenosyl cobyrinate a,c diamide + [Oxidized NADPH---hemoprotein reductase] (R12184, EC 2.5.1.17). Catalysed by cob(I)alamin adenosyltransferase: Mflv_2321; cob(I)alamin adenosyltransferase: Mflv_4049.
2. Adenosyl cobyrinate a,c diamide => Adenosyl cobyrinate hexaamide. Adenosyl cobyrinate a,c diamide + 4 L-Glutamine + 4 ATP + 4 H2O <=> Adenosyl cobyrinate hexaamide + 4 L-Glutamate + 4 Orthophosphate + 4 ADP (R05225, EC 6.3.5.10). Catalysed by adenosylcobyric acid synthase: Mflv_0360.
3. Adenosyl cobyrinate hexaamide => Adenosyl cobinamide. ATP + Adenosyl cobyrinate hexaamide + (R)-1-Aminopropan-2-ol <=> ADP + Orthophosphate + Adenosyl cobinamide (R07302, EC 6.3.1.10). Catalysed by adenosylcobinamide-phosphate synthase: Mflv_2886.
4. Adenosyl cobinamide => Adenosyl cobinamide phosphate. Adenosyl cobinamide + ATP <=> Adenosyl cobinamide phosphate + ADP (R05221, EC 2.7.1.156). Catalysed by adenosylcobinamide kinase / adenosylcobinamide-phosphate guanylyltransferase: Mflv_0355. Alternatively: Adenosyl cobinamide + GTP <=> Adenosyl cobinamide phosphate + GDP (R06558, EC 2.7.1.156). Catalysed by adenosylcobinamide kinase / adenosylcobinamide-phosphate guanylyltransferase: Mflv_0355.
  Alternative to steps 3-4: Adenosyl cobyrinate hexaamide => Adenosyl cobinamide phosphate. Adenosyl cobyrinate hexaamide + D-1-Aminopropan-2-ol O-phosphate + ATP <=> Adenosyl cobinamide phosphate + ADP + Orthophosphate (R06529, EC 6.3.1.10). Catalysed by adenosylcobinamide-phosphate synthase: Mflv_2886.
5. Adenosyl cobinamide phosphate => Adenosine-GDP-cobinamide. Adenosyl cobinamide phosphate + GTP <=> Adenosine-GDP-cobinamide + Diphosphate (R05222, EC 2.7.7.62). Catalysed by adenosylcobinamide kinase / adenosylcobinamide-phosphate guanylyltransferase: Mflv_0355.
6. New starting compound: Dimethylbenzimidazole => N1-(5-Phospho-alpha-D-ribosyl)-5,6-dimethylbenzimidazole. Nicotinate D-ribonucleotide + Dimethylbenzimidazole <=> Nicotinate + N1-(5-Phospho-alpha-D-ribosyl)-5,6-dimethylbenzimidazole + H+ (R04148, EC 2.4.2.21). Catalysed by nicotinate-nucleotide--dimethylbenzimidazole phosphoribosyltransferase: Mflv_2942.
7. N1-(5-Phospho-alpha-D-ribosyl)-5,6-dimethylbenzimidazole => alpha-Ribazole. N1-(5-Phospho-alpha-D-ribosyl)-5,6-dimethylbenzimidazole + H2O <=> alpha-Ribazole + Orthophosphate (R04594, EC 3.1.3.73). Catalysed by ribonuclease H / adenosylcobalamin/alpha-ribazole phosphatase: Mflv_2892.
8. Adenosine-GDP-cobinamide + alpha-Ribazole => Cobamide coenzyme. Cobamide coenzyme + GMP <=> Adenosine-GDP-cobinamide + alpha-Ribazole (R05223, EC 2.7.8.26). Catalysed by adenosylcobinamide-GDP ribazoletransferase: Mflv_2941.

[Reaction sequence 2]
1. L-Glutamyl-tRNA(Glu) => (S)-4-Amino-5-oxopentanoate. L-Glutamyl-tRNA(Glu) + NADPH + H+ <=> (S)-4-Amino-5-oxopentanoate + tRNA(Glu) + NADP+ (R04109, EC 1.2.1.70). Catalysed by glutamyl-tRNA reductase: Mflv_0067.
2. (S)-4-Amino-5-oxopentanoate => 5-Aminolevulinate. 5-Aminolevulinate <=> (S)-4-Amino-5-oxopentanoate (R02272, EC 5.4.3.8). Catalysed by glutamate-1-semialdehyde 2,1-aminomutase: Mflv_0054.
3. 5-Aminolevulinate => Porphobilinogen. 2 5-Aminolevulinate <=> Porphobilinogen + 2 H2O (R00036, EC 4.2.1.24). Catalysed by porphobilinogen synthase: Mflv_0064.
4. Porphobilinogen => Hydroxymethylbilane. 4 Porphobilinogen + H2O <=> Hydroxymethylbilane + 4 Ammonia (R00084, EC 2.5.1.61). Catalysed by hydroxymethylbilane synthase: Mflv_0066.
5. Hydroxymethylbilane => Uroporphyrinogen III. Hydroxymethylbilane <=> Uroporphyrinogen III + H2O (R03165, EC 4.2.1.75). Catalysed by uroporphyrinogen-III synthase: Mflv_0380; uroporphyrinogen III methyltransferase / synthase: Mflv_0065.
6. Uroporphyrinogen III => Coproporphyrinogen III. Uroporphyrinogen III <=> Coproporphyrinogen III + 4 CO2 (R03197, EC 4.1.1.37). Catalysed by uroporphyrinogen decarboxylase: Mflv_3919.
7. Coproporphyrinogen III => Coproporphyrin III. Coproporphyrinogen III + 3 Oxygen <=> Coproporphyrin III + 3 Hydrogen peroxide (R04178, EC 1.3.3.15). Catalysed by protoporphyrinogen/coproporphyrinogen III oxidase: Mflv_3918.
8. Coproporphyrin III => Fe-coproporphyrin III. Fe-coproporphyrin III + 2 H+ <=> Coproporphyrin III + Fe2+ (R11329, EC 4.99.1.9). Catalysed by protoporphyrin/coproporphyrin ferrochelatase: Mflv_3656.
9. Fe-coproporphyrin III => Heme. Fe-coproporphyrin III + 2 Hydrogen peroxide <=> Heme + 2 CO2 + 4 H2O (R11522, EC 1.3.98.5). Catalysed by hydrogen peroxide-dependent heme synthase: Mflv_3917.

[Reaction sequence 3]
1. L-Glutamyl-tRNA(Glu) => (S)-4-Amino-5-oxopentanoate. Reaction R04109 (Mflv_0067), as in step 1 of reaction sequence 2.
2. (S)-4-Amino-5-oxopentanoate => 5-Aminolevulinate. Reaction R02272 (Mflv_0054), as in step 2 of reaction sequence 2.
3. 5-Aminolevulinate => Porphobilinogen. Reaction R00036 (Mflv_0064), as in step 3 of reaction sequence 2.
4. Porphobilinogen => Hydroxymethylbilane. Reaction R00084 (Mflv_0066), as in step 4 of reaction sequence 2.
5. Hydroxymethylbilane => Uroporphyrinogen III. Reaction R03165 (Mflv_0380, Mflv_0065), as in step 5 of reaction sequence 2.
6. Uroporphyrinogen III => Precorrin 2. 2 S-Adenosyl-L-methionine + Uroporphyrinogen III <=> 2 S-Adenosyl-L-homocysteine + Precorrin 2 (R03194, EC 2.1.1.107). Catalysed by uroporphyrin-III C-methyltransferase / precorrin-2 dehydrogenase / sirohydrochlorin ferrochelatase: Mflv_4047; uroporphyrinogen III methyltransferase / synthase: Mflv_0065.
7. Precorrin 2 => Sirohydrochlorin. Precorrin 2 + NAD+ <=> Sirohydrochlorin + NADH + H+ (R03947, EC 1.3.1.76). Catalysed by uroporphyrin-III C-methyltransferase / precorrin-2 dehydrogenase / sirohydrochlorin ferrochelatase: Mflv_4047.
8. Sirohydrochlorin => Siroheme. Siroheme + 2 H+ <=> Fe2+ + Sirohydrochlorin (R02864, EC 4.99.1.4). Catalysed by uroporphyrin-III C-methyltransferase / precorrin-2 dehydrogenase / sirohydrochlorin ferrochelatase: Mflv_4047.

[Reaction sequence 4]
1. Uroporphyrinogen III => Precorrin 2. Reaction R03194 (Mflv_4047, Mflv_0065), as in step 6 of reaction sequence 3.
2. Precorrin 2 => Precorrin 3A. S-Adenosyl-L-methionine + Precorrin 2 <=> S-Adenosyl-L-homocysteine + Precorrin 3A + H+ (R03948, EC 2.1.1.130). Catalysed by precorrin-2 C20-methyltransferase / precorrin-3B C17-methyltransferase: Mflv_3104.
3. Precorrin 3A => Precorrin 3B. Precorrin 3A + Oxygen + NADH + H+ <=> Precorrin 3B + NAD+ + H2O (R05217, EC 1.14.13.83). Catalysed by precorrin-3B synthase: Mflv_3106.
4. Precorrin 3B => Precorrin 4. S-Adenosyl-L-methionine + Precorrin 3B <=> S-Adenosyl-L-homocysteine + Precorrin 4 (R05180, EC 2.1.1.131). Catalysed by precorrin-2 C20-methyltransferase / precorrin-3B C17-methyltransferase: Mflv_3104.
5. Precorrin 4 => Precorrin 5. S-Adenosyl-L-methionine + Precorrin 4 <=> S-Adenosyl-L-homocysteine + Precorrin 5 (R05181, EC 2.1.1.133). Catalysed by precorrin-4/cobalt-precorrin-4 C11-methyltransferase: Mflv_0352.
6. Precorrin 5 => Precorrin 6X. Precorrin 6X + Acetate + S-Adenosyl-L-homocysteine <=> Precorrin 5 + S-Adenosyl-L-methionine + H2O (R05219, EC 2.1.1.152). Catalysed by precorrin-6A synthase: Mflv_0361.
7. Precorrin 6X => Precorrin 6Y. Precorrin 6Y + NADP+ <=> Precorrin 6X + NADPH + H+ (R05150, EC 1.3.1.54). Catalysed by precorrin-6A/cobalt-precorrin-6A reductase: Mflv_0359.
8. Precorrin 6Y => Precorrin 8X. 2 S-Adenosyl-L-methionine + Precorrin 6Y <=> 2 S-Adenosyl-L-homocysteine + Precorrin 8X + CO2 (R05149, EC 2.1.1.132). Catalysed by precorrin-6B C5,15-methyltransferase / cobalt-precorrin-6B C5,C15-methyltransferase: Mflv_3101.
9. Precorrin 8X <=> Hydrogenobyrinate (R05177, EC 5.4.99.61). Catalysed by precorrin-8X/cobalt-precorrin-8 methylmutase: Mflv_3105.
10. Hydrogenobyrinate => Hydrogenobyrinate a,c diamide. Hydrogenobyrinate + 2 L-Glutamine + 2 ATP + 2 H2O <=> Hydrogenobyrinate a,c diamide + 2 Orthophosphate + 2 L-Glutamate + 2 ADP (R05224, EC 6.3.5.9). Catalysed by cobyrinic acid a,c-diamide synthase: Mflv_4048.
11. Hydrogenobyrinate a,c diamide => Cob(II)yrinate a,c diamide. Hydrogenobyrinate a,c diamide + Cobalt ion + ATP + H2O <=> Cob(II)yrinate a,c diamide + Orthophosphate + ADP + H+ (R05227, EC 6.6.1.2). Catalysed by cobaltochelatase CobN: Mflv_3112.

[Reaction sequence 5 (genes listed for only part of it)]
1. L-Glutamate => L-Glutamyl-tRNA(Glu). tRNA(Glu) + L-Glutamate + ATP <=> L-Glutamyl-tRNA(Glu) + Diphosphate + AMP (R05578, EC 6.1.1.17). Catalysed by glutamyl-tRNA synthetase: Mflv_1233, Mflv_4229.
2. L-Glutamyl-tRNA(Glu) => (S)-4-Amino-5-oxopentanoate. Reaction R04109 (Mflv_0067), as in step 1 of reaction sequence 2.
3. (S)-4-Amino-5-oxopentanoate => 5-Aminolevulinate. Reaction R02272 (Mflv_0054), as in step 2 of reaction sequence 2.
4. 5-Aminolevulinate => Porphobilinogen. Reaction R00036 (Mflv_0064), as in step 3 of reaction sequence 2.
5. Porphobilinogen => Hydroxymethylbilane. Reaction R00084 (Mflv_0066), as in step 4 of reaction sequence 2.
6. Hydroxymethylbilane => Uroporphyrinogen III. Reaction R03165 (Mflv_0380, Mflv_0065), as in step 5 of reaction sequence 2.
7. Uroporphyrinogen III => Coproporphyrinogen III. Reaction R03197 (Mflv_3919), as in step 6 of reaction sequence 2.
8. Coproporphyrinogen III => Protoporphyrinogen IX. Reaction R03220 or R06895. No gene is listed for this step.
9. Protoporphyrinogen IX => Protoporphyrin. Protoporphyrinogen IX + 3 Oxygen <=> Protoporphyrin + 3 Hydrogen peroxide (R03222, EC 1.3.3.4). Catalysed by protoporphyrinogen/coproporphyrinogen III oxidase: Mflv_3918.
10. Protoporphyrin => Heme. Protoporphyrin + Fe2+ <=> Heme + 2 H+ (R00310, EC 4.98.1.1). Catalysed by protoporphyrin/coproporphyrin ferrochelatase: Mflv_3656.

[Further reactions]
  Cobalt-sirohydrochlorin => Cobalt-factor III. Cobalt-sirohydrochlorin + S-Adenosyl-L-methionine <=> Cobalt-factor III + S-Adenosyl-L-homocysteine (R05808, EC 2.1.1.151). Catalysed by precorrin-2 C20-methyltransferase / precorrin-3B C17-methyltransferase: Mflv_3104.
  Cobalt-precorrin 4 => Cobalt-precorrin 5A. Cobalt-precorrin 4 + S-Adenosyl-L-methionine <=> Cobalt-precorrin 5A + S-Adenosyl-L-homocysteine (R05810, EC 2.1.1.271). Catalysed by precorrin-4/cobalt-precorrin-4 C11-methyltransferase: Mflv_0352.
  Cobalt-precorrin 6 => Cobalt-dihydro-precorrin 6. Cobalt-precorrin 6 + NADH + H+ <=> Cobalt-dihydro-precorrin 6 + NAD+ (R05812, EC 1.3.1.106). Catalysed by precorrin-6A/cobalt-precorrin-6A reductase: Mflv_0359.
  Cobalt-dihydro-precorrin 6 => Cobalt-precorrin 7. Cobalt-dihydro-precorrin 6 + S-Adenosyl-L-methionine <=> Cobalt-precorrin 7 + S-Adenosyl-L-homocysteine + CO2 (R07774, EC 2.1.1.196). Catalysed by precorrin-6B C5,15-methyltransferase / cobalt-precorrin-6B C5,C15-methyltransferase: Mflv_3101.
  Cobalt-precorrin 7 => Cobalt-precorrin 8. Cobalt-precorrin 7 + S-Adenosyl-L-methionine <=> Cobalt-precorrin 8 + S-Adenosyl-L-homocysteine (R07775, EC 2.1.1.289). Catalysed by precorrin-6B C5,15-methyltransferase / cobalt-precorrin-6B C5,C15-methyltransferase: Mflv_3101.
  Cobalt-precorrin 8 <=> Cobyrinate (R05814, EC 5.4.99.60). Catalysed by precorrin-8X/cobalt-precorrin-8 methylmutase: Mflv_3105.
  Cobyrinate => Cob(II)yrinate a,c diamide. Cobyrinate + 2 L-Glutamine + 2 ATP + 2 H2O <=> Cob(II)yrinate a,c diamide + 2 L-Glutamate + 2 ADP + 2 Orthophosphate (R05815, EC 6.3.5.11). Catalysed by cobyrinic acid a,c-diamide synthase: Mflv_4048.
  Cob(I)yrinate a,c diamide => Adenosyl cobyrinate a,c diamide. Cob(I)yrinate a,c diamide + ATP <=> Adenosyl cobyrinate a,c diamide + Triphosphate (R05220, EC 2.5.1.17). Catalysed by cob(I)alamin adenosyltransferase: Mflv_2321; cob(I)alamin adenosyltransferase: Mflv_4049.
  Uroporphyrinogen I => Coproporphyrinogen I. Uroporphyrinogen I <=> Coproporphyrinogen I + 4 CO2 (R04972, EC 4.1.1.37). Catalysed by uroporphyrinogen decarboxylase: Mflv_3919.
  Protoporphyrin => Magnesium protoporphyrin. ATP + Protoporphyrin + Magnesium cation + H2O <=> ADP + Orthophosphate + Magnesium protoporphyrin + 2 H+ (R03877, EC 6.6.1.1). Catalysed by magnesium chelatase subunit D: Mflv_4050; magnesium chelatase subunit I: Mflv_1877.
  Fe2+ => Fe3+. Oxygen + 4 Fe2+ + 4 H+ <=> 4 Fe3+ + 2 H2O (R00078, EC 1.16.3.1). Catalysed by bacterioferritin: Mflv_3322; bacterioferritin B: Mflv_1141; multicopper oxidase: Mflv_5307.
  Biliverdin => Bilirubin. Bilirubin + Oxidised coenzyme F420-(gamma-Glu)n <=> Biliverdin + Reduced coenzyme F420-(gamma-Glu)n (R12481, EC 1.3.98.-). Catalysed by F420H(2)-dependent biliverdin reductase: Mflv_3099.
  Heme => Heme O. Heme + H2O + trans,trans-Farnesyl diphosphate <=> Heme O + Diphosphate (R07411, EC 2.5.1.141). Catalysed by heme o synthase: Mflv_3691.
  Heme O => Heme A. Heme O + H2O + 2 Acceptor <=> Heme A + 2 Reduced acceptor (R07412, EC 1.17.99.9). Catalysed by heme a synthase: Mflv_3684.
  Heme => Biliverdin + Fe2+. Heme + 6 Reduced ferredoxin + 3 Oxygen + 6 H+ <=> Biliverdin + Fe2+ + CO + 6 Oxidized ferredoxin + 3 H2O (R11579, EC 1.14.15.20). Catalysed by heme oxygenase (biliverdin-producing, ferredoxin): Mflv_0990.
  Heme => Biliverdin-IX-delta + Fe2+. Heme + 3 Reduced acceptor + 3 Oxygen <=> Biliverdin-IX-delta + CO + Fe2+ + 3 Acceptor + 3 H2O (R11816, EC 1.14.99.58). Catalysed by heme oxygenase (biliverdin-IX-beta and delta-forming): Mflv_1085.
  Heme => Biliverdin-IX-beta + Fe2+. Heme + 3 Reduced acceptor + 3 Oxygen <=> Biliverdin-IX-beta + CO + Fe2+ + 3 Acceptor + 3 H2O (R11817, EC 1.14.99.58). Catalysed by heme oxygenase (biliverdin-IX-beta and delta-forming): Mflv_1085.
  Cob(I)alamin => Cobamide coenzyme. ATP + Cob(I)alamin <=> Triphosphate + Cobamide coenzyme (R01492, EC 2.5.1.17). Catalysed by cob(I)alamin adenosyltransferase: Mflv_2321; cob(I)alamin adenosyltransferase: Mflv_4049.
  Cobinamide => Adenosyl cobinamide. ATP + Cobinamide <=> Triphosphate + Adenosyl cobinamide (R07268, EC 2.5.1.17). Catalysed by cob(I)alamin adenosyltransferase: Mflv_2321; cob(I)alamin adenosyltransferase: Mflv_4049.

Name of this pathway: Porphyrin metabolism - Mycolicibacterium gilvum PYR-GCK
KEGG pathway mgi00860
Class: Metabolism > Metabolism of cofactors and vitamins

[Modules complete in this genome]
  Cobalamin biosynthesis, cobyrinate a,c-diamide => cobalamin (M00122)
  Siroheme biosynthesis, glutamyl-tRNA => siroheme (M00846)
  Heme biosynthesis, bacteria, glutamyl-tRNA => coproporphyrin III => heme (M00926)
